Organism: Salinicoccus cyprini. Proteins placed by automatic annotation (unreviewed entries).

Sub-pathway: CoA from (R)-pantothenate
Step 3 of 5: phosphopantothenoylcysteine decarboxylase (EC 4.1.1.36); phosphopantothenate--cysteine ligase (CTP) (EC 6.3.2.5). Genes: coaBC (FO441_02385, A0A558AY17)
  N-[(R)-4-phosphopantothenoyl]-L-cysteine + H(+) = (R)-4'-phosphopantetheine + CO2 [RHEA:16793]
  (R)-4'-phosphopantothenate + L-cysteine + CTP = N-[(R)-4-phosphopantothenoyl]-L-cysteine + CMP + diphosphate + H(+) [RHEA:19397]
Step 4 of 5: pantetheine-phosphate adenylyltransferase (EC 2.7.7.3). Genes: coaD (FO441_02170, A0A558AXX2)
  (R)-4'-phosphopantetheine + ATP + H(+) = 3'-dephospho-CoA + diphosphate [RHEA:19801]
Step 5 of 5: dephospho-CoA kinase (EC 2.7.1.24). Genes: coaE (FO441_05185, A0A558AZM8)
  3'-dephospho-CoA + ATP = ADP + CoA + H(+) [RHEA:18245]

Pathway: coenzyme A biosynthesis (cofactor biosynthesis) in Salinicoccus cyprini.
